A KEGG organism pathway
Organism: Actinomyces gaoshouyii (Prokaryotes > Bacteria > Actinomycetota > Actinomyces)
Genes are placed on KEGG's reference pathway by orthology. The organism may not use every step.

[Genes]
- B6G06_04135: protein translocase subunit SecD [K03072]
- B6G06_04140: protein translocase subunit SecF [K03074]
- B6G06_01895: preprotein translocase subunit SecE [K03073]
- B6G06_04695: preprotein translocase subunit SecG [K03075]
- B6G06_07125: preprotein translocase subunit SecY [K03076]
- B6G06_04130: preprotein translocase subunit YajC [K03210]
- B6G06_09970: membrane protein insertase YidC [K03217]
- B6G06_07505: preprotein translocase subunit SecA [K03070; EC 7.4.2.8]
- B6G06_06035: signal recognition particle-docking protein FtsY [K03110]
- B6G06_06025: signal recognition particle protein [K03106; EC 3.6.5.4]
- B6G06_04475: Sec-independent protein translocase TatA [K03116]
- B6G06_04480: twin arginine-targeting protein translocase TatC [K03118]

Name of this pathway: Bacterial secretion system - Actinomyces gaoshouyii
KEGG pathway actp03070
Class: Environmental Information Processing > Membrane transport
